UDP-N-acetyl-alpha-D-glucosamine biosynthesis in Tigriopus californicus

Class: Nucleotide-sugar biosynthesis. Proteins placed by automatic annotation (unreviewed entries).

Sub-pathway: N-acetyl-alpha-D-glucosamine 1-phosphate from alpha-D-glucosamine 6-phosphate (route I)
Step 1 of 2: glucosamine-phosphate N-acetyltransferase (EC 2.3.1.4). Genes: TCAL_01570 (A0A553P706)
  D-glucosamine 6-phosphate + acetyl-CoA = N-acetyl-D-glucosamine 6-phosphate + CoA + H(+) [RHEA:10292]
Step 2 of 2: phosphoacetylglucosamine mutase (EC 5.4.2.3). Genes: TCAL_02017 (A0A553PHT1)
  N-acetyl-alpha-D-glucosamine 1-phosphate = N-acetyl-D-glucosamine 6-phosphate [RHEA:23804]

Sub-pathway: alpha-D-glucosamine 6-phosphate from D-fructose 6-phosphate
Step 1 of 1: glutamine--fructose-6-phosphate transaminase (isomerizing) (EC 2.6.1.16). Genes: TCAL_01756 (A0A553N7I8), TCAL_17457 (A0A553PT92), TCAL_09280 (A0A553PU13)
  D-fructose 6-phosphate + L-glutamine = D-glucosamine 6-phosphate + L-glutamate [RHEA:13237]
